Organism: Flavobacterium enshiense DK69. Proteins placed by automatic annotation (unreviewed entries).

Sub-pathway: (R)-pantoate from 3-methyl-2-oxobutanoate
Step 1 of 2: 3-methyl-2-oxobutanoate hydroxymethyltransferase (EC 2.1.2.11). Genes: panB (Q767_03580, V6SDV6)
  (6R)-5,10-methylene-5,6,7,8-tetrahydrofolate + 3-methyl-2-oxobutanoate + H2O = 2-dehydropantoate + (6S)-5,6,7,8-tetrahydrofolate [RHEA:11824]

Sub-pathway: beta-alanine from L-aspartate
Step 1 of 1: aspartate 1-decarboxylase (EC 4.1.1.11). Genes: panD (Q767_07945, V6SB79)
  L-aspartate + H(+) = beta-alanine + CO2 [RHEA:19497]

Sub-pathway: (R)-pantothenate from (R)-pantoate and beta-alanine
Step 1 of 1: pantoate--beta-alanine ligase (AMP-forming) (EC 6.3.2.1). Genes: panC (Q767_07940, V6SH29)
  (R)-pantoate + beta-alanine + ATP = (R)-pantothenate + AMP + diphosphate + H(+) [RHEA:10912]

Pathway: (R)-pantothenate biosynthesis (cofactor biosynthesis) in Flavobacterium enshiense DK69.
